AGORA2 Porphyromonas gingivicanis JCM 15907: Others
Organism: Porphyromonas gingivicanis JCM 15907
3 reactions and 3 genes.
Reactions are grouped by the subsystem they have in other AGORA2 strains.

- NG,NG-Dimethyl-L-arginine + Water <=> L-citrulline + Dimethylamine in the cytoplasm. NG,NG-Dimethyl-L-arginine dimethylamidohydrolase (EC 3.5.3.18), encoded by JCM15907_RS03825.
- Nicotinamide adenine dinucleotide phosphate + Protein dithiol <=> proton + Nicotinamide adenine dinucleotide phosphate - reduced + Protein disulfide in the cytoplasm. NADPH protein-disulfide oxidoreductase, encoded by JCM15907_RS00670.
- Water + Peptide-L-methionine + Oxidized thioredoxin <=> Peptide-L-methionine (R)-S-oxide + Reduced thioredoxin in the cytoplasm. Peptide-methionine thioredoxin-disulfide S-oxidoreductase, encoded by JCM15907_RS11040.